L-lysine biosynthesis via DAP pathway in Sphingomonas suaedae

Class: Amino-acid biosynthesis. Proteins placed by automatic annotation (unreviewed entries).

Sub-pathway: (S)-tetrahydrodipicolinate from L-aspartate
Step 1 of 4: aspartate kinase (EC 2.7.2.4). Genes: FPZ54_17550 (A0A518RJK9)
  L-aspartate + ATP = 4-phospho-L-aspartate + ADP [RHEA:23776]
Step 2 of 4: aspartate-semialdehyde dehydrogenase (EC 1.2.1.11). Genes: asd (FPZ54_01555, A0A518RBQ3)
  L-aspartate 4-semialdehyde + phosphate + NADP(+) = 4-phospho-L-aspartate + NADPH + H(+) [RHEA:24284]
Step 3 of 4: 4-hydroxy-tetrahydrodipicolinate synthase (EC 4.3.3.7). Genes: dapA (FPZ54_05075, A0A518RKY1)
  L-aspartate 4-semialdehyde + pyruvate = (2S,4S)-4-hydroxy-2,3,4,5-tetrahydrodipicolinate + H2O + H(+) [RHEA:34171]
Step 4 of 4: 4-hydroxy-tetrahydrodipicolinate reductase (EC 1.17.1.8). Genes: dapB (FPZ54_17690, A0A518RJM7)
  (S)-2,3,4,5-tetrahydrodipicolinate + NAD(+) + H2O = (2S,4S)-4-hydroxy-2,3,4,5-tetrahydrodipicolinate + NADH + H(+) [RHEA:35323]
  (S)-2,3,4,5-tetrahydrodipicolinate + NADP(+) + H2O = (2S,4S)-4-hydroxy-2,3,4,5-tetrahydrodipicolinate + NADPH + H(+) [RHEA:35331]

Sub-pathway: LL-2,6-diaminopimelate from (S)-tetrahydrodipicolinate (succinylase route)
Step 1 of 3: 2,3,4,5-tetrahydropyridine-2,6-dicarboxylate N-succinyltransferase (EC 2.3.1.117). Genes: dapD (FPZ54_18455, A0A518RK13)
  (S)-2,3,4,5-tetrahydrodipicolinate + succinyl-CoA + H2O = (S)-2-succinylamino-6-oxoheptanedioate + CoA [RHEA:17325]
Step 3 of 3: succinyl-diaminopimelate desuccinylase (EC 3.5.1.18). Genes: dapE (FPZ54_07165, A0A518REG3)
  N-succinyl-(2S,6S)-2,6-diaminopimelate + H2O = (2S,6S)-2,6-diaminopimelate + succinate [RHEA:22608]

Sub-pathway: DL-2,6-diaminopimelate from LL-2,6-diaminopimelate
Step 1 of 1: diaminopimelate epimerase (EC 5.1.1.7). Genes: dapF (FPZ54_15830, A0A518RIM2)
  (2S,6S)-2,6-diaminopimelate = meso-2,6-diaminopimelate [RHEA:15393]

Sub-pathway: L-lysine from DL-2,6-diaminopimelate
Step 1 of 1: diaminopimelate decarboxylase (EC 4.1.1.20). Genes: lysA (FPZ54_13140, A0A518RHB4)
  meso-2,6-diaminopimelate + H(+) = L-lysine + CO2 [RHEA:15101]
